Pathway: Glycerophospholipid metabolism - Acidianus sulfidivorans
KEGG pathway asul00564
Organism: Acidianus sulfidivorans (Prokaryotes > Archaea > Thermoproteota > Acidianus)
The steps and any description are KEGG's general ones. This genome's genes are matched to them by orthology.
Only part of this genome's gene assignments is listed here.
Class: Metabolism > Lipid metabolism

Reactions
- sn-Glycerol 3-phosphate <=> Glycerone phosphate. sn-Glycerol 3-phosphate + FAD <=> Glycerone phosphate + FADH2 (R00848, EC 1.1.5.3). Catalysed by glycerol-3-phosphate dehydrogenase subunit C: DFR86_01265.
